Organism: Adlercreutzia equolifaciens subsp. celatus DSM 18785. Proteins placed by automatic annotation (unreviewed entries).

Sub-pathway: GMP from XMP (L-Gln route)
Step 1 of 1: GMP synthase (glutamine-hydrolyzing) (EC 6.3.5.2). Genes: guaA (DMP10_11560, A0A3N0AN11)
  XMP + L-glutamine + ATP + H2O = GMP + L-glutamate + AMP + diphosphate + 2 H(+) [RHEA:11680]

Not placed at a step:
Other members. Genes: DMP10_00020 (A0A3N0B063)

Pathway: GMP biosynthesis (purine metabolism) in Adlercreutzia equolifaciens subsp. celatus DSM 18785.
